Selenocysteinyl-tRNA(Sec) biosynthesis in Tropicimonas isoalkanivorans

Class: Aminoacyl-tRNA biosynthesis. Proteins placed by automatic annotation (unreviewed entries).

Sub-pathway: L-seryl-tRNA(Sec) from L-serine and tRNA(Sec)
Step 1 of 1: serine--tRNA ligase (EC 6.1.1.11). Genes: serS (SAMN04488094_106112, A0A1I1KIP9)
  tRNA(Ser) + L-serine + ATP = L-seryl-tRNA(Ser) + AMP + diphosphate + H(+) [RHEA:12292]
  tRNA(Sec) + L-serine + ATP = L-seryl-tRNA(Sec) + AMP + diphosphate + H(+) [RHEA:42580]
